Organism: archaeon bin1429, genome GCA_020343435.1 (Other_Archaea); 3 of 10 orthologous groups of one pathway present.

- PorA, Pyruvate:ferredoxin oxidoreductase or related 2-oxoacid:ferredoxin oxidoreductase, alpha subunit (COG0674; EC 1.2.7.1): JSW08_02555 (UCD20632.1, 336 aa)
  2 oxidized [2Fe-2S]-[ferredoxin] + pyruvate + CoA = 2 reduced [2Fe-2S]-[ferredoxin] + acetyl-CoA + CO2 + H(+)
- PorB, Pyruvate:ferredoxin oxidoreductase or related 2-oxoacid:ferredoxin oxidoreductase, beta subunit (COG1013; EC 1.2.7.1): JSW08_02550 (UCD20631.1, 240 aa)
  2 oxidized [2Fe-2S]-[ferredoxin] + pyruvate + CoA = 2 reduced [2Fe-2S]-[ferredoxin] + acetyl-CoA + CO2 + H(+)
- PorG, Pyruvate:ferredoxin oxidoreductase or related 2-oxoacid:ferredoxin oxidoreductase, gamma subunit (COG1014; EC 1.2.7.1): JSW08_02545 (UCD20630.1, 147 aa)
  2 oxidized [2Fe-2S]-[ferredoxin] + pyruvate + CoA = 2 reduced [2Fe-2S]-[ferredoxin] + acetyl-CoA + CO2 + H(+)
Not found in this genome: AcoB (COG0022), AceF (COG0508), AcoA (COG1071), PorD (COG1144), PflD (COG1882), AceE (COG2609), PDC1 (COG3961)

Pathway or system: Pyruvate oxidation.
